A KEGG organism pathway
Organism: Trichlorobacter lovleyi (Prokaryotes > Bacteria > Thermodesulfobacteriota > Trichlorobacter)
Derived from the reference map by orthology, which does not show that the pathway is active here.

Interactions and regulation (reference wiring, genes placed by orthology):
- Cobamide coenzyme activates Glov_3260 [MUT].
- Cobamide coenzyme binds Glov_3259 [MMAA].
- Glov_3259 [MMAA] binds Glov_3260 [MUT].

Genes:
- Glov_3259: LAO/AO transport system ATPase [K07588; EC 3.6.5.-]
- Glov_3260: methylmalonyl-CoA mutase, large subunit [K01847; EC 5.4.99.2]
- Glov_2133: methionine synthase [K00548; EC 2.1.1.13]

Name of this pathway: Cobalamin transport and metabolism - Trichlorobacter lovleyi
KEGG pathway glo04980
Class: Organismal Systems > Digestive system
